# Vancomycin resistance - Malaciobacter canalis
KEGG pathway acaa01502
Organism: Malaciobacter canalis (Prokaryotes > Bacteria > Campylobacterota > Malaciobacter)
Genes are placed on KEGG's reference pathway by orthology. The organism may not use every step.
Class: Human Diseases > Drug resistance: antimicrobial

## Interactions and regulation (reference wiring, genes placed by orthology)
- ACAN_0030 [vanRB]/ACAN_1073 [vanRB] induces expression of ACAN_2733 [vanY]/ACAN_0286 [vanY].

## Genes
- ACAN_0030: two-component system response regulator [K18344]
- ACAN_1073: two-component system response regulator [K18344]
- ddlA (ACAN_0966): D-alanine--D-alanine ligase [K01921; EC 6.3.2.4]
- alr (ACAN_1013): alanine racemase [K01775; EC 5.1.1.1]
- murF (ACAN_0968): D-alanyl-D-alanine-adding enzyme [K01929; EC 6.3.2.10]
- mraY (ACAN_2340): phospho-N-acetylmuramoyl-pentapeptide transferase [K01000; EC 2.7.8.13]
- murG (ACAN_2352): N-acetylglucosaminyl transferase [K02563; EC 2.4.1.227]
- ACAN_2733: D-alanyl-D-alanine carboxypeptidase, VanY family [K07260; EC 3.4.17.14]
- ACAN_0286: hypothetical protein [K07260; EC 3.4.17.14]
